Pathway: SNARE interactions in vesicular transport - Trichoderma atroviride
KEGG pathway tatv04130
Organism: Trichoderma atroviride (Eukaryotes > Fungi > Ascomycetes > Sordariomycetes)
Genes are placed on KEGG's reference pathway by orthology. The organism may not use every step.
Class: Genetic Information Processing > Folding, sorting and degradation

Interactions and regulation (reference wiring, genes placed by orthology):
  TrAtP1_012828 activates TrAtP1_003420/TrAtP1_005996.
  TrAtP1_012828 activates the complex of TrAtP1_010970 + TrAtP1_003723.
  TrAtP1_001380 activates TrAtP1_003723.
  TrAtP1_007709/TrAtP1_005629 activates the complex of TrAtP1_011455 + TrAtP1_003088 + TrAtP1_002147.
  TrAtP1_011455 activates TrAtP1_000772.

Genes:
  TrAtP1_003420 (25777410): syntaxin 1B/2/3 [K08486]
  TrAtP1_005996 (25782315): syntaxin 1B/2/3 [K08486]
  TrAtP1_010970 (25776387): syntaxin 16 [K08489]
  TrAtP1_002147 (25781815): syntaxin 5 [K08490]
  TrAtP1_003723 (25775836): vesicle transport through interaction with t-SNAREs 1 [K08493]
  TrAtP1_007859 (25776398): Golgi SNAP receptor complex member 1 [K08495]
  TrAtP1_003088 (25786123): Golgi SNAP receptor complex member 2 [K08496]
  TrAtP1_000772 (25777008): protein transport protein SEC20 [K08497]
  TrAtP1_007709 (25775776): blocked early in transport 1 [K08504]
  TrAtP1_005629 (25786291): blocked early in transport 1 [K08504]
  TrAtP1_012828 (25775841): vesicle-associated membrane protein 4 [K08513]
  TrAtP1_013189 (25775591): vesicle-associated membrane protein 7 [K08515]
  TrAtP1_001380 (25778608): synaptobrevin homolog YKT6 [K08516]
  TrAtP1_011455 (25782238): vesicle transport protein SEC22 [K08517]
